Acetyl-CoA biosynthesis in Cytospora leucostoma

Class: Metabolic intermediate biosynthesis. Proteins placed by automatic annotation (unreviewed entries).

Sub-pathway: acetyl-CoA from acetate
Step 1 of 2: acetate kinase (EC 2.7.2.1). Genes: VPNG_01836 (A0A423XIR8)
  acetate + ATP = acetyl phosphate + ADP [RHEA:11352]
